# KEGG_NARDILYSIN

Organism: Populus trichocarpa
Source: PlantGSEA

nardilysin

Genes (1):
- Potri.013G154600
